Organism: Serendipita vermifera MAFF 305830. Proteins placed by automatic annotation (unreviewed entries).

Member: sphingolipid 4-desaturase (EC 1.14.19.17). Genes: M408DRAFT_84053 (A0A0C2X6L7)
  an N-acylsphinganine + 2 Fe(II)-[cytochrome b5] + O2 + 2 H(+) = an N-acylsphing-4-enine + 2 Fe(III)-[cytochrome b5] + 2 H2O [RHEA:46544]
Other members. Genes: M408DRAFT_294559 (A0A0C3BFF8)

Pathway: sphingolipid metabolism (lipid metabolism) in Serendipita vermifera MAFF 305830.
